Organism: Sphingomonas populi. Proteins placed by automatic annotation (unreviewed entries).

Member: glucose-1-phosphate adenylyltransferase (EC 2.7.7.27). Genes: glgC (EWE75_12545, A0A4Q6Y479)
  alpha-D-glucose 1-phosphate + ATP + H(+) = ADP-alpha-D-glucose + diphosphate [RHEA:12120]
Member: starch synthase (EC 2.4.1.21). Genes: glgA (EWE75_12540, A0A4Q6Y4T0)
  [(1->4)-alpha-D-glucosyl](n) + ADP-alpha-D-glucose = [(1->4)-alpha-D-glucosyl](n+1) + ADP + H(+) [RHEA:18189]
Other members. Genes: glgB (EWE75_12550, A0A4V2DD91)

Pathway: glycogen biosynthesis (glycan biosynthesis) in Sphingomonas populi.
